Organism: Bacillus cereus ATCC 14579, genome GCF_000007825.1 (Bacilli); 2 of 33 orthologous groups of one pathway present.

- Rpl7Ae, Ribosomal protein L7Ae (RNA K-turn-binding protein) (COG1358): BC_RS00640 (WP_000121836.1, 82 aa)
- RPL40A, Ribosomal protein L40E (COG1552): BC_RS26135 (WP_000271651.1, 516 aa)
Not found in this genome: RPP1A (COG2058), RPL13 (COG4352), RPL14A (COG2163), RPL15A (COG1632), RPL18A (COG1727), RPL19A (COG2147), RPL20A (COG2157), RPL21A (COG2139), RPL24A (COG2075), RPL30E (COG1911), RPL31A (COG2097), Rpl32e (COG1717), RPL34A (COG2174), Rpl35A (COG2451), RPL43A (COG1997), RPL37A (COG2126), RPL39 (COG2167), RPL42A (COG1631), RPS3A (COG1890), RPS4A (COG1471), RPS6A (COG2125), RPS8A (COG2007), RPS17A (COG1383), RPS19A (COG2238), RPS24A (COG2004), RPS25 (COG4901), RPS26B (COG4830), RPS27ae (COG1998), RPS27A (COG2051), RPS28A (COG2053), RPS30 (COG4919)

Pathway or system: Archaeal ribosomal proteins.
